Cell wall organisation > cutin and suberin > cutin polyester biosynthesis
Lolium perenne, MapMan bin assignment (PLAZA 5.0)

Identifier: 21.9.5
Parent bin: Cell wall organisation > cutin and suberin
Child terms with annotated genes: Cell wall organisation > cutin and suberin > cutin polyester biosynthesis > lysophospholipase (BDG) (3); Cell wall organisation > cutin and suberin > cutin polyester biosynthesis > cutin synthase (CD) (5); Cell wall organisation > cutin and suberin > cutin polyester biosynthesis > cutin synthase (DCR) (1)

Cell wall organisation > cutin and suberin > cutin polyester biosynthesis > lysophospholipase (BDG) (3):
V3.Lp_chr1_0G10200, V3.Lp_chr2_0G3044, V3.Lp_chr7_0.1G554

Cell wall organisation > cutin and suberin > cutin polyester biosynthesis > cutin synthase (CD) (5):
- V3.Lp_chr6_0G19574
- V3.Lp_chr6_0G11974
- V3.Lp_chr4_0G23300
- V3.Lp_chr6_0G19576
- V3.Lp_chr4_0G3888

Cell wall organisation > cutin and suberin > cutin polyester biosynthesis > cutin synthase (DCR) (1):
V3.Lp_chr7_0.1G4716
